Organism: Zoysia japonica ssp. nagirizaki
Source: MapMan bin assignment (PLAZA 5.0)

Genes assigned to this bin (3):
- Zjn_sc00011.1.g08030.1.am.mkhc
- Zjn_sc00005.1.g02810.1.sm.mkhc
- Zjn_sc00005.1.g02790.1.am.mkhc

MapMan bin: Amino acid metabolism > degradation > cysteine > cysteine desulfhydrase
Identifier: 4.2.6.3
Parent bin: Amino acid metabolism > degradation > cysteine
